Cell wall organisation > cutin and suberin > cuticular lipid formation > very-long-chain fatty acyl omega-hydroxylase (CYP86B)
Brassica napus, MapMan bin assignment (PLAZA 5.0)

Identifier: 21.9.1.3
Parent bin: Cell wall organisation > cutin and suberin > cuticular lipid formation

Genes assigned to this bin (5):
A02p41130, C02p60990, C07p44360, A03p46340, C06p10900
